# Amino acid metabolism > biosynthesis > aspartate family > asparagine

Organism: Pisum sativum
Source: MapMan bin assignment (PLAZA 5.0)

Amino acid metabolism > biosynthesis > aspartate family > asparagine > glutamine-dependent asparagine synthetase (3):
Psat2g056920, Psat5g090040, Psat5g153000

Amino acid metabolism > biosynthesis > aspartate family > asparagine > L-asparaginase (5):
- Psat5g041520
- Psat5g041480
- Psat4g046120
- Psat7g193440
- Psat6g015280

Amino acid metabolism > biosynthesis > aspartate family > asparagine > asparagine aminotransaminase (4):
Psat4g095360, Psat4g095320, Psat2g019120, Psat5g194960

Amino acid metabolism > biosynthesis > aspartate family > asparagine > omega-amidase (1):
Psat5g035080

Identifier: 4.1.2.1
Parent bin: Amino acid metabolism > biosynthesis > aspartate family
Child terms with annotated genes: Amino acid metabolism > biosynthesis > aspartate family > asparagine > glutamine-dependent asparagine synthetase (3); Amino acid metabolism > biosynthesis > aspartate family > asparagine > L-asparaginase (5); Amino acid metabolism > biosynthesis > aspartate family > asparagine > asparagine aminotransaminase (4); Amino acid metabolism > biosynthesis > aspartate family > asparagine > omega-amidase (1)
